Organism: Piscinibacter aquaticus. Proteins placed by automatic annotation (unreviewed entries).

Sub-pathway: protoheme from protoporphyrin-IX
Step 1 of 1: protoporphyrin ferrochelatase (EC 4.98.1.1); coproporphyrin ferrochelatase (EC 4.99.1.9). Genes: hemH (FSC37_08400, A0A5C6U1Z9)
  heme b + 2 H(+) = protoporphyrin IX + Fe(2+) [RHEA:22584]
  Fe-coproporphyrin III + 2 H(+) = coproporphyrin III + Fe(2+) [RHEA:49572]

Pathway: protoheme biosynthesis (porphyrin-containing compound metabolism) in Piscinibacter aquaticus.
